MapMan bin: Protein homeostasis > ubiquitin-proteasome system > ubiquitin-fold protein deconjugation > ubiquitin deconjugation > OTU deubiquitinase activities > deubiquitinase (OTU6-12)
Species: Schrenkiella parvula
Database: MapMan bin assignment (PLAZA 5.0)
Identifier: 19.2.3.1.2.5
Parent bin: Protein homeostasis > ubiquitin-proteasome system > ubiquitin-fold protein deconjugation > ubiquitin deconjugation > OTU deubiquitinase activities

Genes assigned to this bin (7):
- Sp2g29500
- Sp3g00010
- Sp3g20050
- Sp4g10140
- Sp6g38500
- Sp6g38950
- Sp6g39410
